# RNA processing > organelle machinery > post-transcriptional gene expression regulation > mitochondrial transcript stability factor (MTSF1)

Organism: Chenopodium quinoa
Source: MapMan bin assignment (PLAZA 5.0)

Genes assigned to this bin (4):
- AUR62000326
- AUR62000973
- AUR62004993
- LOC110736438 (pentatricopeptide repeat-containing protein At1g09900-like)

Identifier: 16.11.5.7
Parent bin: RNA processing > organelle machinery > post-transcriptional gene expression regulation
